polyisoprenoid biosynthesis

Organism: Arabidopsis halleri
Source: AhalleriCyc enzyme list, placed on PMN pathways by enzyme name (computationally predicted pathway/genome database)

Steps:
1. geranyl diphosphate + 3-methylbut-3-en-1-yl diphosphate => (2E,6E)-farnesyl diphosphate + diphosphate (EC 2.5.1.10; FPPSYN-RXN)
   enzyme: farnesyl diphosphate synthase, encoded by Ah2U00370, Ah7G26170, Ah5G07860, Ah1G47620, Ah3G17170
2. (2E,6E)-farnesyl diphosphate + 3-methylbut-3-en-1-yl diphosphate => 2-cis,6-trans,10-trans-geranylgeranyl diphosphate + diphosphate (EC 2.5.1; RXN0-5180)
   no enzyme is linked to this step in the database
3. a di-trans, poly-cis-polyisoprenyl diphosphate + 3-methylbut-3-en-1-yl diphosphate => diphosphate + a di-trans, poly-cis-polyisoprenyl diphosphate (EC 2.5.1; UPPSYN-RXN)
   no enzyme is linked to this step in the database
   follows step 1
4. an all-trans-polyisoprenyl diphosphate + 3-methylbut-3-en-1-yl diphosphate => an all-trans-polyisoprenyl diphosphate + diphosphate (EC 2.5.1; OPPSYN-RXN)
   no enzyme is linked to this step in the database
   follows step 1

Genes (5): Ah2U00370, Ah7G26170, Ah5G07860, Ah1G47620, Ah3G17170

Identifier: PWYQT-4449
Pathway class: Cofactor, Carrier, and Vitamin Biosynthesis
Linked pathways: geranyl diphosphate -> geranyl diphosphate biosynthesis; all-trans-nonaprenyl diphosphate -> plastoquinol-9 biosynthesis I

Summary (from the reference record of this pathway):
General Information: Polyisoprenoid alcohols, such as polyisoprenols, are ubiquitous (even though they can be minor components) in membranes of most living organisms from bacteria, plants and mammals. They are hydrophobic linear polymers, consisting of up to twenty isoprene residues or a hundred carbon atoms (or many more in plants especially), linked head-to-tail, with a hydroxy group at one end (α-residue) and a hydrogen atom at the other (ω-end). In, polyprenols the α-residue has a double bond, which distinguishes them from the a dolichols (or dihydropolyprenols) where the double bond in the α-residue is hydroxylated. Polyisoprenoid alcohols are further differentiated by the geometrical configuration of the double bonds into three subgroups: (i) ω-di-trans-poly-cis-α, ω-tri-trans-poly-cis-α (rubber) (both subgroups are represented by the a cis,trans-polyisoprenyl diphosphate branch of this pathway), and ω-all-trans-α (an all-trans-polyisoprenyl diphosphate branch). For many years, it was assumed that polyprenols were only present in bacteria and plants, especially photosynthetic tissues, whereas dolichols were found in mammals or yeasts, but it is now known that dolichols can also occur at low levels in bacteria and plants and polyprenols in animal cells. Within a given species, components of one chain-length may predominate, but other homologues are usually present. The chain length of the main polyisoprenoid alcohols varies from 11 isoprene units in eubacteria, to 16 or 17 in Drosophila, 15 and 16 in yeasts, 19 in hamsters and 20 in pigs and humans. In plants, the range is from 8 to 22 units, but some species of plant have an additional class of polyprenols with up to 5000 units (rubbers [PMID 10803889]). In tissues, polyisoprenoid alcohols can be present in the free form, esterified with acetate or fatty acids, phosphorylated or monoglycosylated phosphorylated (various forms), depending on species and tissue. In Arabidopsis and many other higher plants, one of the most common trans-polyisoprenol is all-trans-nonaprenyl diphosphate, which contains nine isoprene units and is essential in the biosynthesis of plant quinones, such as ubiquinone-9 (UQ-9) and plastoquinone-9 (PQ-9) [PMID 12437513]. Plastoquinone and ubiquinone are known to be major prenylquinones in plants. Plastoquinone is essential for photosynthetic electron transfer in the chloroplast and ubiquinone is essential for respiratory electron transfer in the mitochondrion. Both quinones have the isoprenylated tail in the quinone structure moiety and the length of the prenyl side chain differs between species. Most plants possess nine or 10 units of the isoprenoid side chain of plastoquinone and ubiquinone: Arabidopsis contains PQ-9 and UQ-9. Two polyprenyl diphosphate synthases catalyzing this reaction have been identified in Arabidopsis (SPS1 and SPS2). SPS1 was shown to catalyze the formation of a range of polyprenyl diphosphate products when incubated in the presence of isopentenyl diphosphate and (2E,6E)-farnesyl diphosphate or geranylgeranyl diphosphate [PMID 15653808].
